Pathway: Lipopolysaccharide biosynthesis - Shewanella decolorationis
KEGG pathway sdeo00540
Organism: Shewanella decolorationis (Prokaryotes > Bacteria > other Gammaproteobacteria > Shewanella)
Genes are placed on KEGG's reference pathway by orthology. The organism may not use every step.
Class: Metabolism > Glycan biosynthesis and metabolism

KDO2-lipid A biosynthesis, Raetz pathway, LpxL-LpxM type (module M00060, complete in this genome):
1. UDP-N-acetyl-alpha-D-glucosamine => UDP-3-O-(3-hydroxytetradecanoyl)-N-acetylglucosamine. (3R)-3-Hydroxytetradecanoyl-[acyl-carrier protein] + UDP-N-acetyl-alpha-D-glucosamine <=> Acyl-carrier protein + UDP-3-O-(3-hydroxytetradecanoyl)-N-acetylglucosamine (R04567, EC 2.3.1.129). Catalysed by UDP-N-acetylglucosamine acyltransferase: lpxA (D0436_14930).
2. UDP-3-O-(3-hydroxytetradecanoyl)-N-acetylglucosamine => UDP-3-O-(3-hydroxytetradecanoyl)-D-glucosamine. UDP-3-O-(3-hydroxytetradecanoyl)-N-acetylglucosamine + H2O <=> UDP-3-O-(3-hydroxytetradecanoyl)-D-glucosamine + Acetate (R04587, EC 3.5.1.108). Catalysed by UDP-3-O-[3-hydroxymyristoyl] N-acetylglucosamine deacetylase: lpxC (D0436_20080).
3. UDP-3-O-(3-hydroxytetradecanoyl)-D-glucosamine => UDP-2,3-bis(3-hydroxytetradecanoyl)glucosamine. UDP-3-O-(3-hydroxytetradecanoyl)-D-glucosamine + (3R)-3-Hydroxytetradecanoyl-[acyl-carrier protein] <=> UDP-2,3-bis(3-hydroxytetradecanoyl)glucosamine + Acyl-carrier protein (R04550, EC 2.3.1.191). Catalysed by UDP-3-O-[3-hydroxymyristoyl] glucosamine N-acyltransferase: lpxD (D0436_14940).
4. UDP-2,3-bis(3-hydroxytetradecanoyl)glucosamine => Lipid X. UDP-2,3-bis(3-hydroxytetradecanoyl)glucosamine + H2O <=> UMP + Lipid X (R04549, EC 3.6.1.54). Catalysed by UDP-2,3-diacylglucosamine hydrolase: D0436_14285.
5. UDP-2,3-bis(3-hydroxytetradecanoyl)glucosamine + Lipid X => Lipid A disaccharide. UDP-2,3-bis(3-hydroxytetradecanoyl)glucosamine + Lipid X <=> UDP + Lipid A disaccharide (R04606, EC 2.4.1.182). Catalysed by lipid-A-disaccharide synthase: lpxB (D0436_14925).
6. Lipid A disaccharide => 2,3,2'3'-Tetrakis(3-hydroxytetradecanoyl)-D-glucosaminyl-1,6-beta-D-glucosamine 1,4'-bisphosphate. ATP + Lipid A disaccharide <=> ADP + 2,3,2'3'-Tetrakis(3-hydroxytetradecanoyl)-D-glucosaminyl-1,6-beta-D-glucosamine 1,4'-bisphosphate (R04657, EC 2.7.1.130). Catalysed by tetraacyldisaccharide 4'-kinase: lpxK (D0436_13775).
7. 2,3,2'3'-Tetrakis(3-hydroxytetradecanoyl)-D-glucosaminyl-1,6-beta-D-glucosamine 1,4'-bisphosphate => 3-Deoxy-D-manno-octulosonyl-lipid IV(A). 2,3,2'3'-Tetrakis(3-hydroxytetradecanoyl)-D-glucosaminyl-1,6-beta-D-glucosamine 1,4'-bisphosphate + CMP-3-deoxy-D-manno-octulosonate <=> 3-Deoxy-D-manno-octulosonyl-lipid IV(A) + CMP (R04658, EC 2.4.99.12). Catalysed by 3-deoxy-D-manno-octulosonic-acid transferase: waaA (D0436_21610).
8. 3-Deoxy-D-manno-octulosonyl-lipid IV(A) => KDO2-lipid IVA. 3-Deoxy-D-manno-octulosonyl-lipid IV(A) + CMP-3-deoxy-D-manno-octulosonate <=> KDO2-lipid IVA + CMP (R05074, EC 2.4.99.13). Catalysed by 3-deoxy-D-manno-octulosonic-acid transferase: waaA.
9. KDO2-lipid IVA => Lauroyl-KDO2-lipid IV(A). Dodecanoyl-[acyl-carrier protein] + KDO2-lipid IVA <=> Lauroyl-KDO2-lipid IV(A) + Acyl-carrier protein (R05146, EC 2.3.1.241). Catalysed by Kdo2-lipid IVA lauroyltransferase/acyltransferase: lpxL (D0436_05700).
10. Lauroyl-KDO2-lipid IV(A) => KDO2-lipid A. Tetradecanoyl-[acp] + Lauroyl-KDO2-lipid IV(A) <=> KDO2-lipid A + Acyl-carrier protein (R05075, EC 2.3.1.243). Catalysed by lauroyl-Kdo2-lipid IVA myristoyltransferase: lpxM (D0436_11355).

Further reactions:
- 1-Dephospho-KDO2-lipid A => 1-PEtN-KDO2-lipid A. Phosphatidylethanolamine + 1-Dephospho-KDO2-lipid A <=> Diacylglycerol + 1-PEtN-KDO2-lipid A (R12202, EC 2.7.8.43). Catalysed by lipid A ethanolaminephosphotransferase: D0436_12185.
- 3-Deoxy-D-manno-octulosonyl-lipid IV(A) => 4-O-Phospho-alpha-Kdo-(2->6)-lipid IVA. 3-Deoxy-D-manno-octulosonyl-lipid IV(A) + ATP <=> 4-O-Phospho-alpha-Kdo-(2->6)-lipid IVA + ADP (R09767, EC 2.7.1.166). Catalysed by 3-deoxy-D-manno-octulosonic acid kinase: D0436_21605.
- (9Z)-Hexadec-9-enoyl-KDO2-lipid IV(A) => Palmitoleoyl-myristoyl-KDO2-lipid A. Tetradecanoyl-[acp] + (9Z)-Hexadec-9-enoyl-KDO2-lipid IV(A) <=> Palmitoleoyl-myristoyl-KDO2-lipid A + Acyl-carrier protein (R12197, EC 2.3.1.243). Catalysed by lauroyl-Kdo2-lipid IVA myristoyltransferase: lpxM.
- KDO2-lipid A => KDO2-lipid A 1-(2-aminoethyl diphosphate). Phosphatidylethanolamine + KDO2-lipid A <=> Diacylglycerol + KDO2-lipid A 1-(2-aminoethyl diphosphate) (R11555, EC 2.7.8.43). Catalysed by lipid A ethanolaminephosphotransferase: D0436_12185.
- KDO2-lipid A 1-(2-aminoethyl diphosphate) => KDO2-lipid A 1,4'-bis(2-aminoethyl diphosphate). Phosphatidylethanolamine + KDO2-lipid A 1-(2-aminoethyl diphosphate) <=> Diacylglycerol + KDO2-lipid A 1,4'-bis(2-aminoethyl diphosphate) (R11557, EC 2.7.8.43). Catalysed by lipid A ethanolaminephosphotransferase: D0436_12185.
- Octadecanoyl-[acyl-carrier protein] + H. pylori KDO2-lipid IVA <=> Stearoyl-KDO2-lipid IVA + Acyl-carrier protein (R12193, EC 2.3.1.-). Catalysed by Kdo2-lipid IVA lauroyltransferase/acyltransferase: lpxL.
- 3-Deoxy-D-manno-octulosonyl-lipid IV(A) + CMP-3-deoxy-D-manno-octulosonate <=> Di[3-deoxy-D-manno-octulosonyl]-lipid IV(A) + CMP (R06285, EC 2.4.99.13). Catalysed by 3-deoxy-D-manno-octulosonic-acid transferase: waaA.

Modules complete in this genome:
- KDO2-lipid A biosynthesis, Raetz pathway, LpxL-LpxM type (M00060)
